Glycerophospholipid metabolism in Tropicimonas isoalkanivorans

Class: Membrane lipid metabolism. Proteins placed by automatic annotation (unreviewed entries).

Member: glycerol-3-phosphate dehydrogenase [NAD(P)(+)] (EC 1.1.1.94); glycerol-3-phosphate dehydrogenase (NAD(+)) (EC 1.1.1.8). Genes: gpsA (SAMN04488094_11113, A0A1I1MX29)
  sn-glycerol 3-phosphate + NAD(+) = dihydroxyacetone phosphate + NADH + H(+) [RHEA:11092]
  sn-glycerol 3-phosphate + NADP(+) = dihydroxyacetone phosphate + NADPH + H(+) [RHEA:11096]
